One subsystem of 1737.6 (emmamglass/ProbioticsAndWomensHealth), a genome-scale metabolic model of Paraclostridium tenue: 20 reactions and 20 genes.
The model file names no subsystems; reactions are grouped by the subsystem or pathway that their identifiers have in BiGG, VMH, KEGG or MetaCyc, so a group may be only a fragment of its pathway.
The model names genes by KEGG entries, such as psor:RSJ16_16655. These are probably homologs, not this organism's own genes.

reaction | equation | compartment | EC | gene rule | PMID
cardiolipin synthase | 2 Phosphatidylglycerol ⇌ Cardiolipin + Glycerol | cytosol | 2.7.8.- | psor:RSJ16_16655 or xph:XppCFBP6546_13635 or psor:RSJ16_01660 | -
Phosphatidylcholine phosphatidohydrolase | Lecithin + H2O ⇌ Choline + H+ + 1,2-diacyl-sn-glycerol 3-phosphate | cytosol | 3.1.4.4 | pfg:AB870_00235 or prb:X636_23710 or psin:CAK95_21780 | -
Phosphatidylethanolamine phosphatidohydrolase | Phosphatidylethanolamine + H2O ⇌ 1,2-diacyl-sn-glycerol 3-phosphate + H+ + Aminoethanol | cytosol | 3.1.4.4 | pfg:AB870_00235 or prb:X636_23710 or psin:CAK95_21780 | -
CTP:phosphatidate cytidyltransferase | CTP + 1,2-diacyl-sn-glycerol 3-phosphate ⇌ PPi + CDP-diacylglycerol | cytosol | 2.7.7.41 | psor:RSJ16_12990 | -
CDPdiacylglycerol:sn-glycerol-3-phosphate 3-phosphatidyltransferase | Glycerol-3-phosphate + CDP-diacylglycerol ⇌ CMP + Phosphatidylglycerophosphate + H+ | cytosol | 2.7.8.5 | psor:RSJ16_04390 or hru:Halru_2656 or ttr:Tter_1865 | -
Phsophatidyl-L-serine carboxy-lyase | ps_BS + H+ ⇌ CO2 + Phosphatidylethanolamine | cytosol | 4.1.1.65 | lbj:LBJ_1632 or lwl:FHG68_12300 | -
Phosphatidylethanolamine Ethanolaminephosphohydrolase | H2O + Phosphatidylethanolamine ⇌ Phosphoethanolamine + H+ + 1,2-Diacyl-sn-glycerol | cytosol | 3.1.4.3 | cno:NT01CX_0979 or psor:RSJ16_15550 | -
Phosphatidylglycerol cholinephosphohydrolase | Phosphatidylglycerol + H2O ⇌ H+ + Glycerol-3-phosphate + 1,2-Diacyl-sn-glycerol | cytosol | 3.1.4.3 | cno:NT01CX_0979 or psor:RSJ16_15550 | -
1.1.1.8-RXN | NAD + Glycerol-3-phosphate ⇌ NADH + H+ + Glycerone-phosphate | cytosol | 1.1.1.8, 1.1.1.94 | psor:RSJ16_14895 | -
Glycerol-3-Phosphate Dehydrogenase (Nad(P)+)-(Nadp) | NADP + Glycerol-3-phosphate ⇌ NADPH + H+ + Glycerone-phosphate | cytosol | 1.1.1.94 | psor:RSJ16_14895 | -
RXN-6841 | FAD + Glycerol-3-phosphate ⇌ Glycerone-phosphate + FADH2 | cytosol | 1.1.5.3, 1.1.99.5 | psor:RSJ16_05515 or psor:RSJ16_08115 or dtn:DTL3_0443 | -
Phosphatidylethanolamine 2-acylhydrolase | H2O + Phosphatidylethanolamine ⇌ L-2-Lysophosphatidylethanolamine + Carboxylic acid + H+ | cytosol | 3.1.1.4 | bvi:Bcep1808_6306 | -
L-2-Lysophosphatidylethanolamine aldehydohydrolase | L-1-Lysophosphatidylethanolamine + H2O ⇌ Glycerophosphoethanolamine + Carboxylic acid + H+ | cytosol | 3.1.1.5 | rhg:EXZ61_03770 | -
1-Acyl-sn-glycero-3-phosphoethanolamine aldehydohydrolase | L-2-Lysophosphatidylethanolamine + H2O ⇌ Carboxylic acid + H+ + Glycerophosphoethanolamine | cytosol | 3.1.1.5 | rhg:EXZ61_03770 | -
2-Lysophosphatidylcholine Acylhydrolase | 2-Lysolecithin + H2O ⇌ Carboxylic acid + H+ + Glycerophosphocholine | cytosol | 3.1.1.5 | rhg:EXZ61_03770 | -
Phosphatidylserine 1-acylhydrolase | H2O + ps_BS ⇌ 2-Acyl-sn-glycero-3-phosphoserine + Carboxylic acid + H+ | cytosol | 3.1.1.32 | bvi:Bcep1808_6306 | -
Phosphatidylethanolamine 1-acylhydrolase | H2O + Phosphatidylethanolamine ⇌ Carboxylic acid + H+ + L-1-Lysophosphatidylethanolamine | cytosol | 3.1.1.32 | bvi:Bcep1808_6306 | -
2-Acyl-sn-glycero-3-phosphocholine acylhydrolase | 3-Lysolecithin + H2O ⇌ Glycerophosphocholine + H+ + Fatty acid | cytosol | 3.1.1.5 | rhg:EXZ61_03770 | -
Phosphatidylcholine 2-acylhydrolase | H2O + Lecithin ⇌ H+ + 2-Lysolecithin + Fatty acid | cytosol | 3.1.1.4 | bvi:Bcep1808_6306 | -
Phosphatidylcholine 1-acylhydrolase | H2O + Lecithin ⇌ H+ + 3-Lysolecithin + Fatty acid | cytosol | 3.1.1.32 | bvi:Bcep1808_6306 | -

Subsystem: Glycerophospholipid metabolism